Nitrate reduction (assimilation) in Fusarium sporotrichioides

Class: Nitrogen metabolism. Proteins placed by automatic annotation (unreviewed entries).

Member: nitrite reductase [NAD(P)H] (EC 1.7.1.4); nitrite reductase (NADH) (EC 1.7.1.15). Genes: FSPOR_3502 (A0A395SGF2)
  NH4(+) + 3 NAD(+) + 2 H2O = nitrite + 3 NADH + 5 H(+) [RHEA:24628]
  NH4(+) + 3 NADP(+) + 2 H2O = nitrite + 3 NADPH + 5 H(+) [RHEA:24632]
